Organism: Solanum lycopersicum
Source: MapMan bin assignment (PLAZA 5.0)

Genes assigned to this bin (1):
- Solyc04g054520.3

MapMan bin: Photosynthesis > photophosphorylation > chlororespiration > NADH dehydrogenase-like (NDH) complex > lumen subcomplex L > component PnsL4
Identifier: 1.1.8.1.4.4
Parent bin: Photosynthesis > photophosphorylation > chlororespiration > NADH dehydrogenase-like (NDH) complex > lumen subcomplex L
